Triacylglycerol biosynthesis in Aequoribacter fuscus

Class: Glycerolipid metabolism. Proteins placed by automatic annotation (unreviewed entries).

Member: diacylglycerol O-acyltransferase (EC 2.3.1.20). Genes: IMCC3088_1427 (F3L1T7), IMCC3088_379 (F3L5S6)
  an acyl-CoA + a 1,2-diacyl-sn-glycerol = a triacyl-sn-glycerol + CoA [RHEA:10868]
